# Aradu.171F6 targets

Organism: Arachis duranensis
Source: PlantRegMap
Method: promoter scan with the factor's binding motif, no further support

Genes with the motif in their promoter (420):
Aradu.F2QXB Aradu.CS1KJ Aradu.F8XIB Aradu.471G0 Aradu.LVX7Z Aradu.W8Y13 Aradu.41W58 Aradu.SLF87 Aradu.V3ILM Aradu.U2417 Aradu.U987Q Aradu.ZW5JF Aradu.77B66 Aradu.RT17Y Aradu.M8RTT Aradu.HPB41 Aradu.E1JFV Aradu.06XDW Aradu.A7NFD Aradu.R4JGP Aradu.SB9IZ Aradu.BZ78C Aradu.VTU8T Aradu.UBS58 Aradu.X2LCY
Aradu.XC4LK Aradu.P46X1 Aradu.0M5KE Aradu.H7GIV Aradu.J3YIL Aradu.MW13W Aradu.6HQ2B Aradu.S7D0B Aradu.GW6MZ Aradu.UNE34 Aradu.U3PHX Aradu.E5LC7 Aradu.CWT7S Aradu.151MH Aradu.JPL2X Aradu.L4ZI8 Aradu.80WA5 Aradu.R5FQX Aradu.ZY67R Aradu.UH16H Aradu.X0RNL Aradu.AK14P Aradu.7QZ7K Aradu.0WM6L Aradu.U2XYQ
Aradu.7FK0A Aradu.KL0UA Aradu.ISE5U Aradu.PSJ98 Aradu.IG7P4 Aradu.C5XQX Aradu.21GHZ Aradu.Z0NL4 Aradu.DT3LR Aradu.05TLW Aradu.E7Q3J Aradu.6RC9F Aradu.2I2C0 Aradu.20TWF Aradu.TVJ0J Aradu.734NR Aradu.5V1WF Aradu.KBD84 Aradu.B6WV3 Aradu.G3JIV Aradu.XE0FY Aradu.158JQ Aradu.IT9PU Aradu.48DYG Aradu.KZ2JX
Aradu.A79KF Aradu.WRK9I Aradu.2X4WG Aradu.KNR1W Aradu.LR2WR Aradu.NW3U6 Aradu.PDS8K Aradu.RD5VZ Aradu.1C5Z6 Aradu.R3KCC Aradu.1D4P2 Aradu.QL7M2 Aradu.K1ND2 Aradu.TF1N7 Aradu.07VUH Aradu.3C2YM Aradu.0Y260 Aradu.8A11A Aradu.GE5ZY Aradu.714NZ Aradu.NK9UG Aradu.2A606 Aradu.98P27 Aradu.8EP96 Aradu.I2J1B
Aradu.3P5DT Aradu.NGX3D Aradu.TBV51 Aradu.K7SCJ Aradu.CIS5W Aradu.18WDF Aradu.D51RM Aradu.WJ45Z Aradu.P5PIT Aradu.Q6DD2 Aradu.89624 Aradu.G38WP Aradu.R6V8Y Aradu.NH43V Aradu.CI6AA Aradu.49T9W Aradu.H9L9T Aradu.WN46D Aradu.I6A0B Aradu.BAE6P Aradu.A35HY Aradu.L7WEK Aradu.Q57RT Aradu.M8YYB Aradu.06QXF
Aradu.W7NWN Aradu.FWL77 Aradu.790V9 Aradu.KWW2U Aradu.SM8C1 Aradu.Z17B7 Aradu.C3FIF Aradu.E3CYC Aradu.9R95M Aradu.6L63R Aradu.6FC6A Aradu.EZ1CV Aradu.S4VQK Aradu.W7RTE Aradu.KW9BD Aradu.Q356L Aradu.I73XP Aradu.T1F5D Aradu.2M4L7 Aradu.I1GRS Aradu.UQR5P Aradu.U6RXK Aradu.S03D0 Aradu.B9WP5 Aradu.Z97F9
Aradu.0ZQ4G Aradu.0Q6Y1 Aradu.HQX6B Aradu.7M26B Aradu.HWI6N Aradu.553RE Aradu.K3I53 Aradu.1VL8H Aradu.CED81 Aradu.YSV0A Aradu.1J60Y Aradu.YU8LL Aradu.M7LHV Aradu.6U61V Aradu.2IP37 Aradu.7DE4K Aradu.D61G4 Aradu.KMP0N Aradu.Q9U7S Aradu.R9DDU Aradu.9B4VR Aradu.T8A18 Aradu.D4TC3 Aradu.EP05F Aradu.T5QCT
Aradu.HIJ7L Aradu.TMD79 Aradu.X6LRW Aradu.WQX2K Aradu.1IX3W Aradu.XBA07 Aradu.CW391 Aradu.XM71C Aradu.8ED3J Aradu.J3N0J Aradu.YK051 Aradu.ZC28Q Aradu.947SP Aradu.QFV58 Aradu.L33A4 Aradu.6P5ZQ Aradu.H0PJH Aradu.GF3W7 Aradu.I38Z6 Aradu.T63NS Aradu.YEB6U Aradu.PH8VS Aradu.8G7CT Aradu.1P1D6 Aradu.9V5IY
Aradu.ZW8JA Aradu.B432D Aradu.W91D2 Aradu.0CT4K Aradu.YQ5EP Aradu.Z9K5D Aradu.PQ5R3 Aradu.Y5HX4 Aradu.A3PV0 Aradu.WEZ9F Aradu.5QB68 Aradu.5Q7U7 Aradu.WU4A9 Aradu.SMF39 Aradu.NAJ16 Aradu.23I92 Aradu.FX3HN Aradu.I5QWB Aradu.LK7KL Aradu.DID31 Aradu.82ZX0 Aradu.09XLX Aradu.PQ40P Aradu.V3TV0 Aradu.A85WL
Aradu.0IN8I Aradu.CFQ9F Aradu.6ZW09 Aradu.NJS73 Aradu.TJ8F5 Aradu.E70U7 Aradu.88VKD Aradu.K76WG Aradu.L6Y86 Aradu.W44WH Aradu.TX2QD Aradu.VN9B9 Aradu.DA2A9 Aradu.M4EHD Aradu.I5QE6 Aradu.VRH2C Aradu.E74TS Aradu.6C4IH Aradu.S0IYK Aradu.ERC3E Aradu.F5RVI Aradu.F9JAF Aradu.4L74Z Aradu.47LJL Aradu.S1ZNM
Aradu.J093S Aradu.7462V Aradu.8R7XJ Aradu.FI298 Aradu.CK4T7 Aradu.YI5CU Aradu.H0K1Y Aradu.VM6CH Aradu.UT0N9 Aradu.6L3MV Aradu.M0IJ4 Aradu.BT8WT Aradu.395PZ Aradu.B90GQ Aradu.T0SVM Aradu.GJG28 Aradu.KU4AZ Aradu.H8XMU Aradu.6UV16 Aradu.QAV8U Aradu.XN73Q Aradu.QX6MG Aradu.NE9UM Aradu.UDD6Q Aradu.JI7Q5
Aradu.3M389 Aradu.BM69P Aradu.ILV24 Aradu.I7YFB Aradu.NNU0Y Aradu.TAV65 Aradu.BQ75M Aradu.8T38A Aradu.BR1UF Aradu.Y7C8M Aradu.F6LZ6 Aradu.S2YP4 Aradu.3SF2D Aradu.D8MN6 Aradu.5ED65 Aradu.63D6A Aradu.ZRX72 Aradu.UD9XR Aradu.B8WD8 Aradu.A68HE Aradu.X51ME Aradu.HC4A1 Aradu.2X14D Aradu.02EIY Aradu.1KH61
Aradu.0A8NK Aradu.MB004 Aradu.LUG5M Aradu.5V30H Aradu.AY4BJ Aradu.FA3GL Aradu.P5YE4 Aradu.I4E8B Aradu.EV6XS Aradu.4PU4Z Aradu.X3GYY Aradu.ZL960 Aradu.AN07P Aradu.D2L61 Aradu.5625E Aradu.Y0EGA Aradu.Z40MR Aradu.C7QG4 Aradu.X5Y05 Aradu.JB39Y Aradu.KJS4W Aradu.60KGU Aradu.297AK Aradu.GQD5X Aradu.9M7VC
Aradu.5BD4V Aradu.N457U Aradu.FUK65 Aradu.0QJ0H Aradu.H26ZU Aradu.G0YXP Aradu.56C76 Aradu.G6NNF Aradu.L07CB Aradu.9AZ5N Aradu.EMW7W Aradu.U3IZ9 Aradu.A5HXI Aradu.8J00F Aradu.K7JNV Aradu.U5IMJ Aradu.V5BB2 Aradu.UV8JW Aradu.69N1L Aradu.BZ893 Aradu.RZ908 Aradu.72ZZF Aradu.W4AT4 Aradu.R3WD0 Aradu.MLX9S
Aradu.FD2E7 Aradu.K2PD8 Aradu.HCT1E Aradu.D43UE Aradu.F64Z1 Aradu.1J03U Aradu.G5R86 Aradu.D87LJ Aradu.H0SGA Aradu.26PEH Aradu.0FG6K Aradu.DHU41 Aradu.J45JW Aradu.CJ964 Aradu.R1YAT Aradu.Y0GMD Aradu.SFU0J Aradu.LRS1M Aradu.466HX Aradu.YCV5C Aradu.S4V52 Aradu.0I3GY Aradu.U4S3Y Aradu.A0MWV Aradu.2P1ME
Aradu.MT30J Aradu.Z9N69 Aradu.KW5QZ Aradu.IL2CV Aradu.25986 Aradu.CI8W5 Aradu.JZ5YG Aradu.KP3HL Aradu.Q016U Aradu.QJ13M Aradu.AJ37U Aradu.B11YJ Aradu.V4203 Aradu.PB1FR Aradu.6RF6E Aradu.UJF1P Aradu.6C8N6 Aradu.IZ0B7 Aradu.Y878S Aradu.RR8PW Aradu.G894F Aradu.H0UPC Aradu.UDE5G Aradu.I8P7S Aradu.LJ1CG
Aradu.W8B3B Aradu.E61B1 Aradu.HLS11 Aradu.83NKD Aradu.7Z3JM Aradu.B18E9 Aradu.FN5H7 Aradu.M66BW Aradu.TRU9B Aradu.8J9WZ Aradu.G63P6 Aradu.XDP0M Aradu.V7PE8 Aradu.WEF01 Aradu.W0CCT Aradu.ZFB7W Aradu.W7F6J Aradu.8B117 Aradu.6T4IB Aradu.BNJ67
